# Sulfur relay system - Synechococcus sp. CB0101
KEGG pathway sync04122
Organism: Synechococcus sp. CB0101 (Prokaryotes > Bacteria > Cyanobacteriota > Synechococcus)
The steps and any description are KEGG's general ones. This genome's genes are matched to them by orthology.
Class: Genetic Information Processing > Folding, sorting and degradation

## Interactions and regulation (reference wiring, genes placed by orthology)
- CB0101_01750 [moaD]/CB0101_08015 [moaD] binds moeB.
- CB0101_01750 [moaD]/CB0101_08015 [moaD] activates CB0101_08020 [MOCS2B].
- CB0101_02720 [iscS]/CB0101_14870 [iscS] activates moeB.

## Genes
- CB0101_02720: cysteine desulfurase [K04487; EC 2.8.1.7]
- CB0101_14870: cysteine desulfurase [K04487; EC 2.8.1.7]
- mnmA (CB0101_05970): tRNA 2-thiouridine(34) synthase MnmA [K00566; EC 2.8.1.13]
- CB0101_08020: molybdenum cofactor biosynthesis protein MoaE [K03635; EC 2.8.1.12]
- CB0101_07995: radical SAM protein [K03639; EC 4.1.99.22]
- CB0101_01750: MoaD/ThiS family protein [K03636]
- CB0101_08015: MoaD/ThiS family protein [K03636]
- moeB (CB0101_10585): molybdopterin-synthase adenylyltransferase MoeB [K21147; EC 2.7.7.80, 2.7.7.-, 2.8.1.11, 2.8.1.-]
- moaC (CB0101_08030): cyclic pyranopterin monophosphate synthase MoaC [K03637; EC 4.6.1.17]
- moaB (CB0101_08010): molybdenum cofactor biosynthesis protein [K03638; EC 2.7.7.75]
- thiS (CB0101_06150): sulfur carrier protein ThiS [K03154]
